Trehalose biosynthesis in Asticcacaulis excentricus CB 48

Class: Glycan biosynthesis. Proteins placed by automatic annotation (unreviewed entries).

Member: alpha,alpha-trehalose-phosphate synthase (UDP-forming) (EC 2.4.1.15). Genes: Astex_2516 (E8RUW7)
  D-glucose 6-phosphate + UDP-alpha-D-glucose = alpha,alpha-trehalose 6-phosphate + UDP + H(+) [RHEA:18889]
Member: trehalose-phosphatase (EC 3.1.3.12). Genes: Astex_2514 (E8RUW5)
  alpha,alpha-trehalose 6-phosphate + H2O = alpha,alpha-trehalose + phosphate [RHEA:23420]
